A KEGG organism pathway
Organism: Setaria viridis (green foxtail) (Eukaryotes > Plants > Monocots > Grass family)
Projected from a reference pathway through KEGG orthologs, so not all of it need apply to this organism.
Only part of this genome's gene assignments is listed here.

Interactions and regulation (reference wiring, genes placed by orthology):
* 117839455 [RAB5A] binds 117860576 [PIK3C3].
* 117848753 [RAB7A] binds the complex of 117835746 [TUBA] group (117835746 [TUBA], 117837289 [TUBA], 117840448 [TUBA], 117844871 [TUBA]) + 117836177 [TUBB] group (117836177 [TUBB], 117837829 [TUBB], 117838531 [TUBB], 117850743 [TUBB], 117851794 [TUBB], 117853745 [TUBB], 117856123 [TUBB]).
* 117835746 [TUBA] group binds 117836177 [TUBB] group.

Genes:
* 117860576: phosphatidylinositol 3-kinase [K00914; EC 2.7.1.137]
* 117849813: putative 1-phosphatidylinositol-3-phosphate 5-kinase FAB1D isoform X1 [K00921; EC 2.7.1.150]
* 117859628: dynamin-2A [K01528; EC 3.6.5.5]
* 117845096: V-type H+-transporting ATPase subunit H [K02144]
* 117852856: V-type proton ATPase catalytic subunit A [K02145; EC 7.1.2.2]
* 117858656: V-type H+-transporting ATPase subunit d [K02146]
* 117864290: V-type H+-transporting ATPase subunit C [K02148]
* 117863496: V-type proton ATPase subunit D [K02149]
* 117842161: V-type proton ATPase subunit G 1 [K02152]
* 140222434: V-type H+-transporting ATPase subunit e [K02153]
* 117848793: V-type proton ATPase 16 kDa proteolipid subunit [K02155]
* 117864394: V-type proton ATPase 16 kDa proteolipid subunit [K02155]
* 117858747: V-type H+-transporting ATPase 21kDa proteolipid subunit [K03661]
* 117839186: rac-like GTP-binding protein 3 [K04392]
* 140222513: protein transport protein Sec61 subunit gamma-like [K07342]
* 117835746: tubulin alpha-2 chain [K07374]
* 117837289: tubulin alpha-3 chain [K07374]
* 117840448: tubulin alpha-1 chain [K07374]
* 117844871: tubulin alpha-3 chain [K07374]
* 117836177: tubulin beta-7 chain [K07375]
* 117837829: tubulin beta-2 chain [K07375]
* 117838531: tubulin beta-3 chain [K07375]
* 117850743: tubulin beta-2 chain [K07375]
* 117851794: tubulin beta chain [K07375]
* 117853745: tubulin beta-1 chain [K07375]
* 117856123: tubulin beta-5 chain [K07375]
* 117839455: ras-related protein RABF1 [K07887]
* 117848753: ras-related protein Rab7 [K07897; EC 3.6.5.2]
* 117863958: calnexin [K08054]
* 117855907: calreticulin-3 [K08057]
* 117841395: phosphoinositide-3-kinase, regulatory subunit 4 [K08333; EC 2.7.11.1]
* 117842569: ubiquitin-like protein ATG12 [K08336]
* 117856527: ubiquitin-like modifier-activating enzyme atg7 [K08337]
* 117847185: autophagy-related protein 5 [K08339]
* 117861346: autophagy-related protein 8C [K08341]
* 117865336: autophagy-related protein 8C [K08341]
* 117848536: cysteine protease ATG4 [K08342; EC 3.4.22.-]
* 117839752: ubiquitin-like-conjugating enzyme ATG3 [K08343]
* 117862404: syntaxin 18 [K08492]
* 117845132: vesicle-associated membrane protein 721 [K08515]
* 117860516: vesicle-associated membrane protein 714 [K08515]
* 117857985: 25.3 kDa vesicle transport protein SEC22-1 [K08517]
* 117858719: 25.3 kDa vesicle transport protein SEC22-1 [K08517]
* 117833257: uncharacterized protein [K09481]
* 117862367: uncharacterized protein [K09481]
* 117837015: dynein light chain LC6, flagellar outer arm [K10418]
* 117841435: atherin-like [K10418]
* 117845664: dynein light chain 2, cytoplasmic [K10418]
* 117856334: uncharacterized protein LOC117856334 [K10418]
* 117856974: dynein light chain LC6, flagellar outer arm-like [K10418]
* 117857397: dynein light chain 1, cytoplasmic [K10418]
* 117865936: dynein light chain LC6, flagellar outer arm-like [K10418]
* 117837924: uncharacterized protein [K10956]
* 117835968: autophagy-related protein 16-1 [K17890]
* 117843812: vacuolar protein sorting-associated protein 11 [K20179]
* 117854976: vacuolar protein sorting-associated protein 16 [K20180]
* 117861046: vacuolar protein sorting-associated protein 18 [K20181]
* 117840116: Vam6/Vps39-like protein vacuolar protein sorting-associated protein 39 [K20183]
* 117848325: vacuolar protein sorting-associated protein 41 [K20184]
* 117854635: vacuolar fusion protein MON1 [K20195]
* 117861265: vacuolar fusion protein CCZ1, animal type [K27045]

This pathway is Phagosome - Setaria viridis (green foxtail).
KEGG pathway svs04145
Class: Cellular Processes > Transport and catabolism
